L-valine degradation in Haemonchus placei

Class: Amino-acid degradation. Proteins placed by automatic annotation (unreviewed entries).

Member: 3-hydroxyisobutyrate dehydrogenase (EC 1.1.1.31). Genes: HPLM_LOCUS3246 (A0A0N4W0Y2)
  3-hydroxy-2-methylpropanoate + NAD(+) = 2-methyl-3-oxopropanoate + NADH + H(+) [RHEA:17681]
Member: 3-hydroxyisobutyryl-CoA hydrolase (EC 3.1.2.4). Genes: HPLM_LOCUS2595 (A0A0N4VZ77), HPLM_LOCUS2803 (A0A0N4VZT6), HPLM_LOCUS20091 (A0A3P8C989)
  3-hydroxy-2-methylpropanoyl-CoA + H2O = 3-hydroxy-2-methylpropanoate + CoA + H(+) [RHEA:20888]
